# Nucleotide metabolism > purines > ribonucleotide (RN) anabolism > bifunctional aminoimidazole-carboximide RN transformylase and IMP cyclohydrolase (PUR9/10)

Organism: Cucumis sativus
Source: MapMan bin assignment (MapMan store resource 536)

Genes assigned to this bin (1):
- csav3_1g010170

Identifier: 6.1.1.9
Parent bin: Nucleotide metabolism > purines > ribonucleotide (RN) anabolism
